# Protein modification > targeting peptide maturation

Organism: Lolium perenne
Source: MapMan bin assignment (PLAZA 5.0)

Protein modification > targeting peptide maturation > endomembrane system (18):
- V3.Lp_chr6_0G7984
- V3.Lp_chr7_0.1G4660
- V3.Lp_chr6_0G2244
- V3.Lp_chr3_0G5160
- V3.Lp_chr4_0G9990
- V3.Lp_chr7_0.1G1270
- V3.Lp_chr3_0G10604
- V3.Lp_chr3_0G25126
- V3.Lp_chr3_0G22368
- V3.Lp_chr6_0G2498
- V3.Lp_chr7_0.1G30
- V3.Lp_chr4_0G3312
- V3.Lp_chr3_0G14056
- V3.Lp_chr6_0G15532
- V3.Lp_chr1_0G13524
- V3.Lp_chr6_0G1422
- V3.Lp_chr2_0G6642
- V3.Lp_chr3_0G24302

Protein modification > targeting peptide maturation > mitochondrion (16):
V3.Lp_chr1_0G17824 V3.Lp_chr1_0G666 V3.Lp_chr2_0G15950 V3.Lp_chr3_0G15736 V3.Lp_chr3_0G17406 V3.Lp_chr3_0G25498 V3.Lp_chr3_0G7942 V3.Lp_chr3_0G8396 V3.Lp_chr4_0G12072 V3.Lp_chr4_0G26400 V3.Lp_chr4_0G29856 V3.Lp_chr5_0G4102 V3.Lp_chr6_0G16668 V3.Lp_chr6_0G7160 V3.Lp_chr7_0.1G10920 V3.Lp_chr7_0.1G9400

Protein modification > targeting peptide maturation > plastid (13):
V3.Lp_chr3_0G14292, V3.Lp_chr4_0G14950, V3.Lp_chr4_0G16882, V3.Lp_chr4_0G4040, V3.Lp_chr4_0G4042, V3.Lp_chr4_0G4902, V3.Lp_chr5_0G10820, V3.Lp_chr5_0G14144, V3.Lp_chr5_0G17388, V3.Lp_chr5_0G17566, V3.Lp_chr6_0G20014, V3.Lp_chr7_0.1G3144, V3.Lp_chr7_0.1G9938

Identifier: 18.11
Parent bin: Protein modification
Child terms with annotated genes: Protein modification > targeting peptide maturation > endomembrane system (18); Protein modification > targeting peptide maturation > mitochondrion (16); Protein modification > targeting peptide maturation > plastid (13)
